# Solute transport > primary active transport > V-type ATPase complex > membrane V0 subcomplex > subunit c

Organism: Avicennia marina
Source: MapMan bin assignment (PLAZA 5.0)

Genes assigned to this bin (10):
MSTRG.11107, MSTRG.1219, MSTRG.16855, MSTRG.22325, MSTRG.22716, MSTRG.24261, MSTRG.25221, MSTRG.27674, MSTRG.5425, MSTRG.9444

Identifier: 24.1.1.1.2
Parent bin: Solute transport > primary active transport > V-type ATPase complex > membrane V0 subcomplex
